Sulfur relay system - Candidatus Planktophila dulcis
KEGG pathway plak04122
Organism: Candidatus Planktophila dulcis (Prokaryotes > Bacteria > Actinomycetota > Planktophila)
Genes are placed on KEGG's reference pathway by orthology. The organism may not use every step.
Class: Genetic Information Processing > Folding, sorting and degradation

[Interactions and regulation (reference wiring, genes placed by orthology)]
  A1s21155_02025 [iscS]/A1s21155_03930 [iscS] activates A1s21155_00510 [TST].
  A1s21155_01095 [moaD] binds A1s21155_05090 [moeZR].
  A1s21155_02025 [iscS]/A1s21155_03930 [iscS] activates A1s21155_05090 [moeZR].

[Genes]
  A1s21155_02025: cysteine desulfurase [K04487; EC 2.8.1.7]
  A1s21155_03930: cysteine desulfurase [K04487; EC 2.8.1.7]
  A1s21155_00510: thiosulfate/3-mercaptopyruvate sulfurtransferase [K01011; EC 2.8.1.1, 2.8.1.2]
  A1s21155_02030: tRNA-specific 2-thiouridylase [K00566; EC 2.8.1.13]
  A1s21155_01095: XTP/dITP diphosphohydrolase [K03636]
  A1s21155_05090: adenylyltransferase and sulfurtransferase [K21147; EC 2.7.7.80, 2.7.7.-, 2.8.1.11, 2.8.1.-]
  cysM (A1s21155_01100): cysteine synthase B [K21148; EC 2.5.1.113]
  A1s21155_01090: ribonuclease PH [K21140; EC 3.13.1.6]
